Organism: Medicago truncatula
Source: MapMan bin assignment (PLAZA 5.0)

Genes assigned to this bin (2):
- Medtr4g089065
- Medtr2g095220

MapMan bin: Protein modification > lipidation > glycophosphatidylinositol (GPI) anchor addition > GPI pre-assembly > GPI N-acetylglucosamine transferase complex > component PIG-A
Identifier: 18.3.4.1.1.1
Parent bin: Protein modification > lipidation > glycophosphatidylinositol (GPI) anchor addition > GPI pre-assembly > GPI N-acetylglucosamine transferase complex
